One subsystem of YL32 (AGStecher/OMM12-Resource), a genome-scale metabolic model of Enterocloster clostridioformis: 4 reactions and 5 genes.

1. 1,2-Ethanediol:NAD+ oxidoreductase, EC 1.1.1.77
   NAD + 1,2-Ethanediol <-> H+ + NADH + Glycolaldehyde  (cytosol)
   Genes: QQQ99332_1 or QQR00277_1 or QQR02671_1 or QQR03842_1 or QQR04117_1

2. Propane-1,2-diol:NAD+ oxidoreductase, EC 1.1.1.77
   NAD + 1,2-Propanediol <-> H+ + NADH + L-Lactaldehyde  (cytosol)
   Genes: QQQ99332_1 or QQR00277_1 or QQR02671_1 or QQR03842_1 or QQR04117_1

3. (S)-Propane-1,2-diol:NAD+ oxidoreductase, EC 1.1.1.77
   NAD + (2S)-propane-1,2-diol <-> H+ + NADH + L-Lactaldehyde  (cytosol)
   Genes: QQQ99332_1 or QQR00277_1 or QQR02671_1 or QQR03842_1 or QQR04117_1

4. (R)-Propane-1,2-diol:NAD+ oxidoreductase, EC 1.1.1.77
   NAD + (R)-1,2-Propanediol <-> H+ + NADH + D-Lactaldehyde  (cytosol)
   Genes: QQQ99332_1 or QQR00277_1 or QQR02671_1 or QQR03842_1 or QQR04117_1

Genes: QQQ99332_1, QQR00277_1, QQR02671_1, QQR03842_1, QQR04117_1

Subsystem: FUCDEGRA-NP